L-phenylalanine degradation in Phreatobacter aquaticus

Class: Amino-acid degradation. Proteins placed by automatic annotation (unreviewed entries).

Sub-pathway: acetoacetate and fumarate from L-phenylalanine
Step 4 of 6: homogentisate 1,2-dioxygenase (EC 1.13.11.5). Genes: hmgA (E8L99_15725, A0A4D7QM87)
  homogentisate + O2 = 4-maleylacetoacetate + H(+) [RHEA:15449]
